Oxidative phosphorylation in Methylobacter tundripaludum SV96

Class: Energy metabolism. Proteins placed by automatic annotation (unreviewed entries).

Member: cytochrome-c oxidase (EC 7.1.1.9). Genes: Mettu_0141 (G3ITH2), Mettu_0219 (G3ITX5)
  4 Fe(II)-[cytochrome c] + O2 + 8 H(+)(in) = 4 Fe(III)-[cytochrome c] + 2 H2O + 4 H(+)(out) [RHEA:11436]
